A KEGG organism pathway
Organism: Cylindrospermopsis raciborskii (Prokaryotes > Bacteria > Cyanobacteriota > Cylindrospermopsis)
Derived from the reference map by orthology, which does not show that the pathway is active here.

[Reactions]
  Phenylpyruvate <=> L-Phenylalanine. L-Phenylalanine + 2-Oxoglutarate <=> Phenylpyruvate + L-Glutamate (R00694, EC 2.6.1.1, 2.6.1.9). Catalysed by aspartate aminotransferase: L3I90_02180; histidinol-phosphate aminotransferase: L3I90_04140.
  Phenylpyruvate => 2-Hydroxyphenylacetate. Phenylpyruvate + Oxygen <=> 2-Hydroxyphenylacetate + CO2 (R01372, EC 1.13.11.27). Catalysed by 4-hydroxyphenylpyruvate dioxygenase: hppD (L3I90_02130).
  2-Phenylacetamide => Phenylacetic acid. 2-Phenylacetamide + H2O <=> Phenylacetic acid + Ammonia (R02540, EC 3.5.1.4). Catalysed by amidase: L3I90_12475.

The pathway described above: Phenylalanine metabolism - Cylindrospermopsis raciborskii
KEGG pathway crk00360
Class: Metabolism > Amino acid metabolism
